XMP biosynthesis via de novo pathway in Caballeronia glathei

Class: Purine metabolism. Proteins placed by automatic annotation (unreviewed entries).

Sub-pathway: XMP from IMP
Step 1 of 1: IMP dehydrogenase (EC 1.1.1.205). Genes: guaB (BG61_14910, A0A069PMW0)
  IMP + NAD(+) + H2O = XMP + NADH + H(+) [RHEA:11708]
